Target: ZCCHC8
Organism: Homo sapiens
Evidence: text mining, prediction, high-throughput screens or automatic expansion of pathway diagrams; not curated as such by hand
Identifier: Q6NZY4
Protein name: Zinc finger CCHC domain-containing protein 8

Text-mined or predicted regulation:
1. Transcription factors without a cited paper, each regulates transcription of ZCCHC8: CEBPA, CTCF, E2F4, ESR1, ETS1, FOS, FOXA1, FOXP1, GATA3, HNF4A, SPI1, STAT1 [PAZAR, DoRothEA confidence D]; E2F1, E2F2 [RegNetwork, TRED, DoRothEA confidence D]; FOXK1, FOXM1, GLYR1, SREBF1 [ReMap, DoRothEA confidence D]; SIX5 [ENCODE-proximal, ReMap, DoRothEA confidence D]; THAP11 [HOCOMOCO, ReMap, DoRothEA confidence C]
2. Phosphorylation at Ser252 by PAK1 [PhosphoNetworks]
3. Phosphorylation at Ser424 by CDK7 [PhosphoNetworks]
4. Phosphorylation at Thr479 by PAK1 [PhosphoNetworks]; CDK7 [PhosphoNetworks]
5. Phosphorylation at Thr485 by CDK7 [PhosphoNetworks]
6. Phosphorylation at Thr492 by CDK7 [PhosphoNetworks]
7. Phosphorylation at Thr496 by CDK7 [PhosphoNetworks]
8. Phosphorylation at Ser500 by CDK7 [PhosphoNetworks]
9. Phosphorylation at Ser649 by CDK7 [PhosphoNetworks]